Protein biosynthesis > organelle machinery > plastidial ribosome > small ribosomal subunit proteome > component psRPS18
Brassica rapa, MapMan bin assignment (PLAZA 5.0)

Identifier: 17.7.2.2.18
Parent bin: Protein biosynthesis > organelle machinery > plastidial ribosome > small ribosomal subunit proteome

Genes assigned to this bin (5):
BraSC138t45566Z BraSC58t46431Z BraSC25t45856Z BraSC103t45456Z BraA06t25415Z
